Glycerophospholipid metabolism in Thioclava marina 11 10 0 13
Subsystem of EMBL GEMs Thioclava marina 11 10 0 13, a genome-scale metabolic model of Thioclava marina 11 10 0 13. It holds 109 reactions and 17 genes.
The model file names no subsystems; reactions are grouped by the subsystem or pathway that their identifiers have in BiGG, VMH, KEGG or MetaCyc, so a group may be only a fragment of its pathway.

- 2-Acyl-sn-glycero-3-phosphoethanolamine (n-C16:1) + ATP + Hexadecenoate (n-C16:1) -> AMP + Phosphatidylethanolamine (dihexadec-9enoyl, n-C16:1) + Diphosphate in the cytosol. 2-acyl-glycerophospho-ethanolamine acyltransferase (n-C16:1), encoded by WP_078574289.1.
- Dodecanoyl-ACP (n-C12:0ACP) + H+ + Phosphate -> Acyl carrier protein + Dodecanoly-phosphate (n-C12:0) in the cytosol. Acyl-(acyl carrier protein):phosphate acyltransferase (C12:0), encoded by WP_093470102.1 or (WP_038073067.1 and WP_093470102.1).
- Dodecanoly-phosphate (n-C12:0) + Glycerol 3-phosphate -> 1-dodecanoyl-sn-glycerol 3-phosphate + H+ + Phosphate in the cytosol. Acyl-phosphate:glycerol-3-phosphate acyltransferase (C12:0), encoded by WP_078525659.1.
- 1-dodecanoyl-sn-glycerol 3-phosphate + Dodecanoyl-ACP (n-C12:0ACP) -> Acyl carrier protein + 1,2-didodecanoyl-sn-glycerol 3-phosphate in the cytosol. 1-tetradecanoyl-sn-glycerol 3-phosphate O-acyltransferase (n-C12:0) (EC 2.3.1.51), encoded by WP_078525282.1.
- CTP + H+ + 1,2-didodecanoyl-sn-glycerol 3-phosphate -> CDP-1,2-didodecanoylglycerol + Diphosphate in the cytosol. CDP-diacylglycerol synthetase (n-C12:0) (EC 2.7.7.41), encoded by WP_078573181.1 or WP_078574151.1.
- CDP-1,2-didodecanoylglycerol + Glycerol 3-phosphate -> CMP + H+ + Phosphatidylglycerophosphate (didodecanoyl, n-C12:0) in the cytosol. Phosphatidylglycerol synthase (n-C12:0) (EC 2.7.8.5), encoded by WP_078525184.1.
- H2O + Phosphatidylglycerophosphate (didodecanoyl, n-C12:0) -> Phosphatidylglycerol (didodecanoyl, n-C12:0) + Phosphate in the cytosol. Phosphatidylglycerol phosphate phosphatase (n-C14:0) (EC 3.1.3.27), encoded by WP_078573018.1.
- CDP-1,2-didodecanoylglycerol + L-Serine -> CMP + H+ + Phosphatidylserine (didodecanoyl, n-C12:0) in the cytosol. Phosphatidylserine syntase (n-C12:0) (EC 2.7.8.8), encoded by WP_078574293.1.
- H+ + Phosphatidylserine (didodecanoyl, n-C12:0) -> CO2 + Phosphatidylethanolamine (didodecanoyl, n-C12:0) in the cytosol. Phosphatidylserine decarboxylase (n-C12:0) (EC 4.1.1.65), no gene assigned.
- H+ + Myristoyl-ACP (n-C14:0ACP) + Phosphate -> Acyl carrier protein + Tetradecanoyl-phosphate (n-C14:0) in the cytosol. Acyl-(acyl carrier protein):phosphate acyltransferase (C14:0), encoded by WP_093470102.1 or (WP_038073067.1 and WP_093470102.1).
- Glycerol 3-phosphate + Tetradecanoyl-phosphate (n-C14:0) -> 1-tetradecanoyl-sn-glycerol 3-phosphate + H+ + Phosphate in the cytosol. Acyl-phosphate:glycerol-3-phosphate acyltransferase (C14:0), encoded by WP_078525659.1.
- 1-tetradecanoyl-sn-glycerol 3-phosphate + Myristoyl-ACP (n-C14:0ACP) -> Acyl carrier protein + 1,2-ditetradecanoyl-sn-glycerol 3-phosphate in the cytosol. 1-tetradecanoyl-sn-glycerol 3-phosphate O-acyltransferase (n-C14:0) (EC 2.3.1.51), encoded by WP_078525282.1.
- CTP + H+ + 1,2-ditetradecanoyl-sn-glycerol 3-phosphate -> CDP-1,2-ditetradecanoylglycerol + Diphosphate in the cytosol. CDP-diacylglycerol synthetase (n-C14:0) (EC 2.7.7.41), encoded by WP_078573181.1 or WP_078574151.1.
- CDP-1,2-ditetradecanoylglycerol + Glycerol 3-phosphate -> CMP + H+ + Phosphatidylglycerophosphate (ditetradecanoyl, n-C14:0) in the cytosol. Phosphatidylglycerol synthase (n-C14:0), encoded by WP_078525184.1.
- H2O + Phosphatidylglycerophosphate (ditetradecanoyl, n-C14:0) -> Phosphatidylglycerol (ditetradecanoyl, n-C14:0) + Phosphate in the cytosol. Phosphatidylglycerol phosphate phosphatase (n-C14:0), encoded by WP_078573018.1.
- CDP-1,2-ditetradecanoylglycerol + L-Serine -> CMP + H+ + Phosphatidylserine (ditetradecanoyl, n-C14:0) in the cytosol. Phosphatidylserine syntase (n-C14:0), encoded by WP_078574293.1.
- H+ + Phosphatidylserine (ditetradecanoyl, n-C14:0) -> CO2 + Phosphatidylethanolamine (ditetradecanoyl, n-C14:0) in the cytosol. Phosphatidylserine decarboxylase (n-C14:0), no gene assigned.
- H+ + Phosphate + Cis-tetradec-7-enoyl-[acyl-carrier protein] (n-C14:1) -> Acyl carrier protein + Tetradecanoyl-phosphate (n-C14:1) in the cytosol. Acyl-(acyl carrier protein):phosphate acyltransferase (C14:1), encoded by WP_093470102.1 or (WP_038073067.1 and WP_093470102.1).
- Glycerol 3-phosphate + Tetradecanoyl-phosphate (n-C14:1) -> 1-tetradec-7-enoyl-sn-glycerol 3-phosphate + H+ + Phosphate in the cytosol. Acyl-phosphate:glycerol-3-phosphate acyltransferase (C14:1), encoded by WP_078525659.1.
- 1-tetradec-7-enoyl-sn-glycerol 3-phosphate + Cis-tetradec-7-enoyl-[acyl-carrier protein] (n-C14:1) -> Acyl carrier protein + 1,2-ditetradec-7-enoyl-sn-glycerol 3-phosphate in the cytosol. 1-tetradec-7-enoyl-sn-glycerol 3-phosphate O-acyltransferase (n-C14:1) (EC 2.3.1.51), encoded by WP_078525282.1.
- CTP + H+ + 1,2-ditetradec-7-enoyl-sn-glycerol 3-phosphate -> CDP-1,2-ditetradec-7-enoylglycerol + Diphosphate in the cytosol. CDP-diacylglycerol synthetase (n-C14:1) (EC 2.7.7.41), encoded by WP_078573181.1 or WP_078574151.1.
- CDP-1,2-ditetradec-7-enoylglycerol + Glycerol 3-phosphate -> CMP + H+ + Phosphatidylglycerophosphate (ditetradec-7-enoyl, n-C14:1) in the cytosol. Phosphatidylglycerol synthase (n-C14:1), encoded by WP_078525184.1.
- H2O + Phosphatidylglycerophosphate (ditetradec-7-enoyl, n-C14:1) -> Phosphatidylglycerol (ditetradec-7-enoyl, n-C14:1) + Phosphate in the cytosol. Phosphatidylglycerol phosphate phosphatase (n-C14:1), encoded by WP_078573018.1.
- CDP-1,2-ditetradec-7-enoylglycerol + L-Serine -> CMP + H+ + Phosphatidylserine (ditetradec-7-enoyl, n-C14:1) in the cytosol. Phosphatidylserine syntase (n-C14:1), encoded by WP_078574293.1.
- H+ + Phosphatidylserine (ditetradec-7-enoyl, n-C14:1) -> CO2 + Phosphatidylethanolamine (ditetradec-7-enoyl, n-C14:1) in the cytosol. Phosphatidylserine decarboxylase (n-C14:1), no gene assigned.
- H+ + Palmitoyl-ACP (n-C16:0ACP) + Phosphate -> Acyl carrier protein + Hexadecanoyl-phosphate (n-C16:0) in the cytosol. Acyl-(acyl carrier protein):phosphate acyltransferase (C16:0), encoded by WP_093470102.1 or (WP_038073067.1 and WP_093470102.1).
- Glycerol 3-phosphate + Hexadecanoyl-phosphate (n-C16:0) -> 1-hexadecanoyl-sn-glycerol 3-phosphate + H+ + Phosphate in the cytosol. Acyl-phosphate:glycerol-3-phosphate acyltransferase (C16:0), encoded by WP_078525659.1.
- 1-hexadecanoyl-sn-glycerol 3-phosphate + Palmitoyl-ACP (n-C16:0ACP) -> Acyl carrier protein + 1,2-dihexadecanoyl-sn-glycerol 3-phosphate in the cytosol. 1-hexadecanoyl-sn-glycerol 3-phosphate O-acyltransferase (n-C16:0) (EC 2.3.1.51), encoded by WP_078525282.1.
- CTP + H+ + 1,2-dihexadecanoyl-sn-glycerol 3-phosphate -> CDP-1,2-dihexadecanoylglycerol + Diphosphate in the cytosol. CDP-diacylglycerol synthetase (n-C16:0) (EC 2.7.7.41), encoded by WP_078573181.1 or WP_078574151.1.
- CDP-1,2-dihexadecanoylglycerol + Glycerol 3-phosphate -> CMP + H+ + Phosphatidylglycerophosphate (dihexadecanoyl, n-C16:0) in the cytosol. Phosphatidylglycerol synthase (n-C16:0) (EC 2.7.8.5), encoded by WP_078525184.1.
- H2O + Phosphatidylglycerophosphate (dihexadecanoyl, n-C16:0) -> Phosphatidylglycerol (dihexadecanoyl, n-C16:0) + Phosphate in the cytosol. Phosphatidylglycerol phosphate phosphatase (n-C16:0) (EC 3.1.3.27), encoded by WP_078573018.1.
- CDP-1,2-dihexadecanoylglycerol + L-Serine -> CMP + H+ + Phosphatidylserine (dihexadecanoyl, n-C16:0) in the cytosol. Phosphatidylserine syntase (n-C16:0) (EC 2.7.8.8), encoded by WP_078574293.1.
- H+ + Phosphatidylserine (dihexadecanoyl, n-C16:0) -> CO2 + Phosphatidylethanolamine (dihexadecanoyl, n-C16:0) in the cytosol. Phosphatidylserine decarboxylase (n-C16:0) (EC 4.1.1.65), encoded by WP_078574791.1.
- H+ + Cis-hexadec-9-enoyl-[acyl-carrier protein] (n-C16:1) + Phosphate -> Acyl carrier protein + Hexadecanoyl-phosphate (n-C16:1) in the cytosol. Acyl-(acyl carrier protein):phosphate acyltransferase (C16:1), encoded by WP_093470102.1 or (WP_038073067.1 and WP_093470102.1).
- Glycerol 3-phosphate + Hexadecanoyl-phosphate (n-C16:1) -> 1-hexadec-9-enoyl-sn-glycerol 3-phosphate + H+ + Phosphate in the cytosol. Acyl-phosphate:glycerol-3-phosphate acyltransferase (C16:1), encoded by WP_078525659.1.
- 1-hexadec-9-enoyl-sn-glycerol 3-phosphate + Cis-hexadec-9-enoyl-[acyl-carrier protein] (n-C16:1) -> Acyl carrier protein + 1,2-dihexadec-9-enoyl-sn-glycerol 3-phosphate in the cytosol. 1-hexadec-7-enoyl-sn-glycerol 3-phosphate O-acyltransferase (n-C16:1) (EC 2.3.1.51), encoded by WP_078525282.1.
- CTP + H+ + 1,2-dihexadec-9-enoyl-sn-glycerol 3-phosphate -> CDP-1,2-dihexadec-9-enoylglycerol + Diphosphate in the cytosol. CDP-diacylglycerol synthetase (n-C16:1) (EC 2.7.7.41), encoded by WP_078573181.1 or WP_078574151.1.
- CDP-1,2-dihexadec-9-enoylglycerol + Glycerol 3-phosphate -> CMP + H+ + Phosphatidylglycerophosphate (dihexadec-9-enoyl, n-C16:1) in the cytosol. Phosphatidylglycerol synthase (n-C16:1) (EC 2.7.8.5), encoded by WP_078525184.1.
- H2O + Phosphatidylglycerophosphate (dihexadec-9-enoyl, n-C16:1) -> Phosphatidylglycerol (dihexadec-9-enoyl, n-C16:1) + Phosphate in the cytosol. Phosphatidylglycerol phosphate phosphatase (n-C16:1) (EC 3.1.3.27), encoded by WP_078573018.1.
- H+ + Octadecanoyl-ACP (n-C18:0ACP) + Phosphate -> Acyl carrier protein + Octadecanoyl-phosphate (n-C18:0) in the cytosol. Acyl-(acyl carrier protein):phosphate acyltransferase (C18:0), encoded by WP_093470102.1 or (WP_038073067.1 and WP_093470102.1).
- Glycerol 3-phosphate + Octadecanoyl-phosphate (n-C18:0) -> 1-octadecanoyl-sn-glycerol 3-phosphate + H+ + Phosphate in the cytosol. Acyl-phosphate:glycerol-3-phosphate acyltransferase (C18:0), encoded by WP_078525659.1.
- 1-octadecanoyl-sn-glycerol 3-phosphate + Octadecanoyl-ACP (n-C18:0ACP) -> Acyl carrier protein + 1,2-dioctadecanoyl-sn-glycerol 3-phosphate in the cytosol. 1-octadecanoyl-sn-glycerol 3-phosphate O-acyltransferase (n-C18:0) (EC 2.3.1.51), encoded by WP_078525282.1.
- CTP + H+ + 1,2-dioctadecanoyl-sn-glycerol 3-phosphate -> CDP-1,2-dioctadecanoylglycerol + Diphosphate in the cytosol. CDP-diacylglycerol synthetase (n-C18:0) (EC 2.7.7.41), encoded by WP_078573181.1 or WP_078574151.1.
- CDP-1,2-dioctadecanoylglycerol + Glycerol 3-phosphate -> CMP + H+ + Phosphatidylglycerophosphate (dioctadecanoyl, n-C18:0) in the cytosol. Phosphatidylglycerol synthase (n-C18:0) (EC 2.7.8.5), encoded by WP_078525184.1.
- H2O + Phosphatidylglycerophosphate (dioctadecanoyl, n-C18:0) -> Phosphatidylglycerol (dioctadecanoyl, n-C18:0) + Phosphate in the cytosol. Phosphatidylglycerol phosphate phosphatase (n-C18:0) (EC 3.1.3.27), encoded by WP_078573018.1.
- CDP-1,2-dioctadecanoylglycerol + L-Serine -> CMP + H+ + Phosphatidylserine (dioctadecanoyl, n-C18:0) in the cytosol. Phosphatidylserine syntase (n-C18:0) (EC 2.7.8.8), encoded by WP_078574293.1.
- H+ + Phosphatidylserine (dioctadecanoyl, n-C18:0) -> CO2 + Phosphatidylethanolamine (dioctadecanoyl, n-C18:0) in the cytosol. Phosphatidylserine decarboxylase (n-C18:0) (EC 4.1.1.65), encoded by WP_078574791.1.
- H+ + Cis-octadec-11-enoyl-[acyl-carrier protein] (n-C18:1) + Phosphate -> Acyl carrier protein + Octadecanoyl-phosphate (n-C18:1) in the cytosol. Acyl-(acyl carrier protein):phosphate acyltransferase (C18:1), encoded by WP_093470102.1 or (WP_038073067.1 and WP_093470102.1).
- Glycerol 3-phosphate + Octadecanoyl-phosphate (n-C18:1) -> 1-octadec-11-enoyl-sn-glycerol 3-phosphate + H+ + Phosphate in the cytosol. Acyl-phosphate:glycerol-3-phosphate acyltransferase (C18:1), encoded by WP_078525659.1.
- 1-octadec-11-enoyl-sn-glycerol 3-phosphate + Cis-octadec-11-enoyl-[acyl-carrier protein] (n-C18:1) -> Acyl carrier protein + 1,2-dioctadec-11-enoyl-sn-glycerol 3-phosphate in the cytosol. 1-octadec-7-enoyl-sn-glycerol 3-phosphate O-acyltransferase (n-C18:1) (EC 2.3.1.51), encoded by WP_078525282.1.
- CTP + H+ + 1,2-dioctadec-11-enoyl-sn-glycerol 3-phosphate -> CDP-1,2-dioctadec-11-enoylglycerol + Diphosphate in the cytosol. CDP-diacylglycerol synthetase (n-C18:1) (EC 2.7.7.41), encoded by WP_078573181.1 or WP_078574151.1.
- CDP-1,2-dioctadec-11-enoylglycerol + Glycerol 3-phosphate -> CMP + H+ + Phosphatidylglycerophosphate (dioctadec-11-enoyl, n-C18:1) in the cytosol. Phosphatidylglycerol synthase (n-C18:1) (EC 2.7.8.5), encoded by WP_078525184.1.
- H2O + Phosphatidylglycerophosphate (dioctadec-11-enoyl, n-C18:1) -> Phosphatidylglycerol (dioctadec-11-enoyl, n-C18:1) + Phosphate in the cytosol. Phosphatidylglycerol phosphate phosphatase (n-C18:1) (EC 3.1.3.27), encoded by WP_078573018.1.
- Sn-Glycero-3-phosphocholine + H2O -> Choline + Glycerol 3-phosphate + H+ in the cytosol. Glycerophosphodiester phosphodiesterase (Glycerophosphocholine) (EC 3.1.4.46), encoded by WP_093469927.1.
- Glycerol 3-phosphate + NAD+ <-> Dihydroxyacetone phosphate + H+ + NADH in the cytosol. Glycerol-3-phosphate dehydrogenase (NAD) (EC 1.1.1.94), encoded by WP_078574045.1.
- Glycerophosphoglycerol + H2O -> Glycerol + Glycerol 3-phosphate + H+ in the cytosol. Glycerophosphodiester phosphodiesterase (Glycerophosphoglycerol) (EC 3.1.4.46), encoded by WP_093469927.1.
- 2-octadec-11-enoyl-sn-glycerol 3-phosphate + H2O -> Glycerol 3-phosphate + 2 H+ + Octadecenoate (n-C18:1) in the cytosol. Lysophospholipase L2 (2-acylglycerophosphotidate, n-C18:1), encoded by WP_078525384.1.
- 2-Acyl-sn-glycero-3-phosphoethanolamine (n-C18:1) + ATP + Octadecenoate (n-C18:1) -> AMP + Phosphatidylethanolamine (dioctadec-11-enoyl, n-C18:1) + Diphosphate in the cytosol. 2-acyl-glycerophospho-ethanolamine acyltransferase (n-C18:1), encoded by WP_078574289.1.
- 2-Acyl-sn-glycero-3-phosphoethanolamine (n-C12:0) + H2O -> Dodecanoate (n-C12:0) + Sn-Glycero-3-phosphoethanolamine + H+ in the cytosol. Lysophospholipase L2 (2-acylglycerophosphoethanolamine, n-C12:0), encoded by WP_078525384.1.
- Sn-Glycero-3-phosphoethanolamine + H2O -> Ethanolamine + Glycerol 3-phosphate + H+ in the cytosol. Glycerophosphodiester phosphodiesterase (Glycerophosphoethanolamine) (EC 3.1.4.46), encoded by WP_093469927.1.
- 2-Acyl-sn-glycero-3-phosphoethanolamine (n-C14:1) + H2O -> Sn-Glycero-3-phosphoethanolamine + H+ + Tetradecenoate (n-C14:1) in the cytosol. Lysophospholipase L2 (2-acylglycerophosphoethanolamine, n-C14:1), encoded by WP_078525384.1.
- 2-Acyl-sn-glycero-3-phosphoethanolamine (n-C18:0) + H2O -> Sn-Glycero-3-phosphoethanolamine + H+ + Octadecanoate (n-C18:0) in the cytosol. Lysophospholipase L2 (2-acylglycerophosphoethanolamine, n-C18:0) (EC 3.1.1.5), encoded by WP_078525384.1.
- 2-Acyl-sn-glycero-3-phosphoethanolamine (n-C18:0) + ATP + Octadecanoate (n-C18:0) -> AMP + Phosphatidylethanolamine (dioctadecanoyl, n-C18:0) + Diphosphate in the cytosol. 2-acyl-glycerophospho-ethanolamine acyltransferase (n-C18:0) (EC 2.3.1.40), encoded by WP_078574289.1.
- H2O + Phosphatidylglycerophosphate (didodecanoyl, n-C12:0) -> Phosphatidylglycerol (didodecanoyl, n-C12:0) + Phosphate in the periplasm. Phosphatidylglycerol phosphate phosphatase (periplasm, n-C14:0) (EC 3.1.3.27), encoded by WP_078573018.1.
- 2 Phosphatidylglycerol (didodecanoyl, n-C12:0) <-> Cardiolipin (tetradodecanoyl, n-C12:0) + Glycerol in the periplasm. Cardiolipin synthase (periplasmic, n-C12:0), encoded by WP_078573280.1 or WP_078573780.1.
- Cardiolipin (tetradodecanoyl, n-C12:0) + H2O -> H+ + 1,2-didodecanoyl-sn-glycerol 3-phosphate + Phosphatidylglycerol (didodecanoyl, n-C12:0) in the periplasm. Cardiolipin hydrolase (periplasm, n-C12:0), no gene assigned.
- H2O + 1,2-didodecanoyl-sn-glycerol 3-phosphate -> 1-dodecanoyl-sn-glycerol 3-phosphate + Dodecanoate (n-C12:0) + H+ in the periplasm. Phospholipase A2 (phosphatidate, n-C12:0) (periplasm) (EC 3.1.1.4), no gene assigned.
- 1-dodecanoyl-sn-glycerol 3-phosphate + H2O -> Dodecanoate (n-C12:0) + Glycerol 3-phosphate + H+ in the periplasm. Lysophospholipase L1 (2-acylglycerophosphotidate, n-C12:0) (periplasm) (EC 3.1.1.5), encoded by WP_078524940.1.
- H2O + Phosphatidylglycerol (didodecanoyl, n-C12:0) -> 1-Acyl-sn-glycero-3-phosphoglycerol (n-C12:0) + Dodecanoate (n-C12:0) + H+ in the periplasm. Phospholipase A2 (phosphatidylglycerol, n-C12:0) (periplasm), no gene assigned.
- 1-Acyl-sn-glycero-3-phosphoglycerol (n-C12:0) + H2O -> Dodecanoate (n-C12:0) + Glycerophosphoglycerol + H+ in the periplasm. Lysophospholipase L1 (2-acylglycerophosphoglycerol, n-C12:0) (periplasm), encoded by WP_078524940.1.
- 2 Phosphatidylglycerol (ditetradecanoyl, n-C14:0) <-> Cardiolipin (tetratetradecanoyl, n-C14:0) + Glycerol in the periplasm. Cardiolipin synthase (periplasmic, n-C14:0), encoded by WP_078573280.1 or WP_078573780.1.
- Cardiolipin (tetratetradecanoyl, n-C14:0) + H2O -> H+ + 1,2-ditetradecanoyl-sn-glycerol 3-phosphate + Phosphatidylglycerol (ditetradecanoyl, n-C14:0) in the periplasm. Cardiolipin hydrolase (periplasm, n-C14:0), no gene assigned.
- H2O + 1,2-ditetradecanoyl-sn-glycerol 3-phosphate -> 1-tetradecanoyl-sn-glycerol 3-phosphate + H+ + Tetradecanoate (n-C14:0) in the periplasm. Phospholipase A2 (phosphatidate, n-C14:0) (periplasm) (EC 3.1.1.4), no gene assigned.
- 1-tetradecanoyl-sn-glycerol 3-phosphate + H2O -> Glycerol 3-phosphate + H+ + Tetradecanoate (n-C14:0) in the periplasm. Lysophospholipase L1 (2-acylglycerophosphotidate, n-C14:0) (periplasm) (EC 3.1.1.5), encoded by WP_078524940.1.
- 2 Phosphatidylglycerol (ditetradec-7-enoyl, n-C14:1) <-> Cardiolipin (tetratetradec-7-enoyl, n-C14:1) + Glycerol in the periplasm. Cardiolipin synthase (periplasmic, n-C14:1), encoded by WP_078573280.1 or WP_078573780.1.
- Cardiolipin (tetratetradec-7-enoyl, n-C14:1) + H2O -> H+ + 1,2-ditetradec-7-enoyl-sn-glycerol 3-phosphate + Phosphatidylglycerol (ditetradec-7-enoyl, n-C14:1) in the periplasm. Cardiolipin hydrolase (periplasm, n-C14:1), no gene assigned.
- H2O + 1,2-ditetradec-7-enoyl-sn-glycerol 3-phosphate -> 1-tetradec-7-enoyl-sn-glycerol 3-phosphate + H+ + Tetradecenoate (n-C14:1) in the periplasm. Phospholipase A2 (phosphatidate, n-C14:1) (periplasm) (EC 3.1.1.4), no gene assigned.
- 1-tetradec-7-enoyl-sn-glycerol 3-phosphate + H2O -> Glycerol 3-phosphate + H+ + Tetradecenoate (n-C14:1) in the periplasm. Lysophospholipase L1 (2-acylglycerophosphotidate, n-C14:1) (periplasm) (EC 3.1.1.5), encoded by WP_078524940.1.
- 2 Phosphatidylglycerol (dihexadecanoyl, n-C16:0) <-> Cardiolipin (tetrahexadecanoyl, n-C16:0) + Glycerol in the periplasm. Cardiolipin synthase (periplasmic, n-C16:0), encoded by WP_078573280.1 or WP_078573780.1.
- Cardiolipin (tetrahexadecanoyl, n-C16:0) + H2O -> H+ + 1,2-dihexadecanoyl-sn-glycerol 3-phosphate + Phosphatidylglycerol (dihexadecanoyl, n-C16:0) in the periplasm. Cardiolipin hydrolase (periplasm, n-C16:0), no gene assigned.
- H2O + 1,2-dihexadecanoyl-sn-glycerol 3-phosphate -> 1-hexadecanoyl-sn-glycerol 3-phosphate + H+ + Hexadecanoate (n-C16:0) in the periplasm. Phospholipase A2 (phosphatidate, n-C16:0) (periplasm) (EC 3.1.1.4), no gene assigned.
- 1-hexadecanoyl-sn-glycerol 3-phosphate + H2O -> Glycerol 3-phosphate + H+ + Hexadecanoate (n-C16:0) in the periplasm. Lysophospholipase L1 (2-acylglycerophosphotidate, n-C16:0) (periplasm) (EC 3.1.1.5), encoded by WP_078524940.1.
- 2 Phosphatidylglycerol (dihexadec-9-enoyl, n-C16:1) <-> Cardiolipin (tetrahexadec-9-enoyl, n-C16:1) + Glycerol in the periplasm. Cardiolipin synthase (periplasmic, n-C16:1), encoded by WP_078573280.1 or WP_078573780.1.
- Cardiolipin (tetrahexadec-9-enoyl, n-C16:1) + H2O -> H+ + 1,2-dihexadec-9-enoyl-sn-glycerol 3-phosphate + Phosphatidylglycerol (dihexadec-9-enoyl, n-C16:1) in the periplasm. Cardiolipin hydrolase (periplasm, n-C16:1), no gene assigned.
- H2O + 1,2-dihexadec-9-enoyl-sn-glycerol 3-phosphate -> 1-hexadec-9-enoyl-sn-glycerol 3-phosphate + H+ + Hexadecenoate (n-C16:1) in the periplasm. Phospholipase A2 (phosphatidate, n-C16:1) (periplasm), no gene assigned.
- 1-hexadec-9-enoyl-sn-glycerol 3-phosphate + H2O -> Glycerol 3-phosphate + H+ + Hexadecenoate (n-C16:1) in the periplasm. Lysophospholipase L1 (2-acylglycerophosphotidate, n-C16:1) (periplasm), encoded by WP_078524940.1.
- 2 Phosphatidylglycerol (dioctadecanoyl, n-C18:0) <-> Cardiolipin (tetraoctadecanoyl, n-C18:0) + Glycerol in the periplasm. Cardiolipin synthase (periplasmic, n-C18:0), encoded by WP_078573280.1 or WP_078573780.1.
- Cardiolipin (tetraoctadecanoyl, n-C18:0) + H2O -> H+ + 1,2-dioctadecanoyl-sn-glycerol 3-phosphate + Phosphatidylglycerol (dioctadecanoyl, n-C18:0) in the periplasm. Cardiolipin hydrolase (periplasm, n-C18:0), no gene assigned.
- H2O + 1,2-dioctadecanoyl-sn-glycerol 3-phosphate -> 1-octadecanoyl-sn-glycerol 3-phosphate + H+ + Octadecanoate (n-C18:0) in the periplasm. Phospholipase A2 (phosphatidate, n-C18:0) (periplasm) (EC 3.1.1.4), no gene assigned.
- 1-octadecanoyl-sn-glycerol 3-phosphate + H2O -> Glycerol 3-phosphate + H+ + Octadecanoate (n-C18:0) in the periplasm. Lysophospholipase L1 (2-acylglycerophosphotidate, n-C18:0) (periplasm) (EC 3.1.1.5), encoded by WP_078524940.1.
- 2 Phosphatidylglycerol (dioctadec-11-enoyl, n-C18:1) <-> Cardiolipin (tetraoctadec-11-enoyl, n-C18:1) + Glycerol in the periplasm. Cardiolipin synthase (periplasmic, n-C18:1), encoded by WP_078573280.1 or WP_078573780.1.
- Cardiolipin (tetraoctadec-11-enoyl, n-C18:1) + H2O -> H+ + 1,2-dioctadec-11-enoyl-sn-glycerol 3-phosphate + Phosphatidylglycerol (dioctadec-11-enoyl, n-C18:1) in the periplasm. Cardiolipin hydrolase (periplasm, n-C18:1), no gene assigned.
- H2O + 1,2-dioctadec-11-enoyl-sn-glycerol 3-phosphate -> 2-octadec-11-enoyl-sn-glycerol 3-phosphate + Octadecenoate (n-C18:1) in the periplasm. Phospholipase A1 (phosphatidate, n-C18:1) (periplasm), no gene assigned.
- H2O + Phosphatidylglycerophosphate (ditetradecanoyl, n-C14:0) -> Phosphatidylglycerol (ditetradecanoyl, n-C14:0) + Phosphate in the periplasm. Phosphatidylglycerol phosphate phosphatase (periplasm, n-C14:0), encoded by WP_078573018.1.
- H2O + Phosphatidylglycerophosphate (ditetradec-7-enoyl, n-C14:1) -> Phosphatidylglycerol (ditetradec-7-enoyl, n-C14:1) + Phosphate in the periplasm. Phosphatidylglycerol phosphate phosphatase (periplasm, n-C14:1), encoded by WP_078573018.1.
- H2O + Phosphatidylglycerophosphate (dihexadecanoyl, n-C16:0) -> Phosphatidylglycerol (dihexadecanoyl, n-C16:0) + Phosphate in the periplasm. Phosphatidylglycerol phosphate phosphatase (periplasm, n-C16:0) (EC 3.1.3.27), encoded by WP_078573018.1.
- H2O + Phosphatidylglycerophosphate (dihexadec-9-enoyl, n-C16:1) -> Phosphatidylglycerol (dihexadec-9-enoyl, n-C16:1) + Phosphate in the periplasm. Phosphatidylglycerol phosphate phosphatase (periplasm, n-C16:1) (EC 3.1.3.27), encoded by WP_078573018.1.
- H2O + Phosphatidylglycerophosphate (dioctadecanoyl, n-C18:0) -> Phosphatidylglycerol (dioctadecanoyl, n-C18:0) + Phosphate in the periplasm. Phosphatidylglycerol phosphate phosphatase (periplasm, n-C18:0) (EC 3.1.3.27), encoded by WP_078573018.1.
- H2O + Phosphatidylglycerophosphate (dioctadec-11-enoyl, n-C18:1) -> Phosphatidylglycerol (dioctadec-11-enoyl, n-C18:1) + Phosphate in the periplasm. Phosphatidylglycerol phosphate phosphatase (periplasm, n-C18:1) (EC 3.1.3.27), encoded by WP_078573018.1.
- H2O + Phosphatidylethanolamine (didodecanoyl, n-C12:0) -> 2-Acyl-sn-glycero-3-phosphoethanolamine (n-C12:0) + Dodecanoate (n-C12:0) + H+ in the periplasm. Phospholipase A1 (phosphatidylethanolamine, n-C12:0) (periplasm), no gene assigned.
- H2O + Phosphatidylethanolamine (ditetradec-7-enoyl, n-C14:1) -> 2-Acyl-sn-glycero-3-phosphoethanolamine (n-C14:1) + H+ + Tetradecenoate (n-C14:1) in the periplasm. Phospholipase A1 (phosphatidylethanolamine, n-C14:1) (periplasm), no gene assigned.
- H2O + Phosphatidylethanolamine (dihexadec-9enoyl, n-C16:1) -> 2-Acyl-sn-glycero-3-phosphoethanolamine (n-C16:1) + H+ + Hexadecenoate (n-C16:1) in the periplasm. Phospholipase A1 (phosphatidylethanolamine, n-C16:1) (periplasm), no gene assigned.
- H2O + Phosphatidylethanolamine (dioctadec-11-enoyl, n-C18:1) -> 2-Acyl-sn-glycero-3-phosphoethanolamine (n-C18:1) + H+ + Octadecenoate (n-C18:1) in the periplasm. Phospholipase A1 (phosphatidylethanolamine, n-C18:1) (periplasm), no gene assigned.
- H2O + Phosphatidylethanolamine (ditetradecanoyl, n-C14:0) -> 1-Acyl-sn-glycero-3-phosphoethanolamine (n-C14:0) + H+ + Tetradecanoate (n-C14:0) in the periplasm. Phospholipase A2 (phosphatidylethanolamine, n-C14:0) (periplasm), no gene assigned.
- 1-Acyl-sn-glycero-3-phosphoethanolamine (n-C14:0) + H2O -> Sn-Glycero-3-phosphoethanolamine + H+ + Tetradecanoate (n-C14:0) in the periplasm. Lysophospholipase L1 (2-acylglycerophosphoethanolamine, n-C14:0) (periplasm), encoded by WP_078524940.1.
- H2O + Phosphatidylethanolamine (dihexadecanoyl, n-C16:0) -> 1-Acyl-sn-glycero-3-phosphoethanolamine (n-C16:0) + H+ + Hexadecanoate (n-C16:0) in the periplasm. Phospholipase A2 (phosphatidylethanolamine, n-C16:0) (periplasm), no gene assigned.
- 1-Acyl-sn-glycero-3-phosphoethanolamine (n-C16:0) + H2O -> Sn-Glycero-3-phosphoethanolamine + H+ + Hexadecanoate (n-C16:0) in the periplasm. Lysophospholipase L1 (2-acylglycerophosphoethanolamine, n-C16:0) (periplasm), encoded by WP_078524940.1.
- H2O + Phosphatidylethanolamine (dioctadecanoyl, n-C18:0) -> 1-Acyl-sn-glycero-3-phosphoethanolamine (n-C18:0) + H+ + Octadecanoate (n-C18:0) in the periplasm. Phospholipase A2 (phosphatidylethanolamine, n-C18:0) (periplasm), no gene assigned.
- 1-Acyl-sn-glycero-3-phosphoethanolamine (n-C18:0) + H2O -> Sn-Glycero-3-phosphoethanolamine + H+ + Octadecanoate (n-C18:0) in the periplasm. Lysophospholipase L1 (2-acylglycerophosphoethanolamine, n-C18:0) (periplasm), encoded by WP_078524940.1.

Genes: WP_078574289.1, WP_093470102.1, WP_038073067.1, WP_078525282.1, WP_078525659.1, WP_078573280.1, WP_078573780.1, WP_078573181.1, WP_078574151.1, WP_078574045.1, WP_093469927.1, WP_078524940.1, WP_078525384.1, WP_078573018.1, WP_078525184.1, WP_078574791.1, WP_078574293.1